Lipoprotein biosynthesis (N-acyl transfer) in Capnocytophaga ochracea DSM 7271

Class: Protein modification. Proteins placed by automatic annotation (unreviewed entries).

Member: apolipoprotein N-acyltransferase (EC 2.3.1.269). Genes: lnt (Coch_0448, C7M6M3)
  N-terminal S-1,2-diacyl-sn-glyceryl-L-cysteinyl-[lipoprotein] + a glycerophospholipid = N-acyl-S-1,2-diacyl-sn-glyceryl-L-cysteinyl-[lipoprotein] + a 2-acyl-sn-glycero-3-phospholipid + H(+) [RHEA:48228]
